EMBL GEMs Fibrobacter intestinalis ATCC 43854: Transport, extracellular
Organism: Fibrobacter intestinalis ATCC 43854
27 reactions and 12 genes.
The model file names no subsystems; reactions are grouped by the subsystem or pathway that their identifiers have in BiGG, VMH, KEGG or MetaCyc, so a group may be only a fragment of its pathway.

reaction | equation | compartment | EC | gene rule | PMID
ABUTt2r: 4 aminobutyrate reversible transport in via proton symport | 4-Aminobutanoate [extracellular space] + H+ [extracellular space] <=> 4-Aminobutanoate [cytosol] + H+ [cytosol] | several | - | - | -
ACALDt: Acetaldehyde reversible transport | Acetaldehyde [extracellular space] <=> Acetaldehyde [cytosol] | several | - | none (spontaneous) | -
AKGMAL: Alpha ketoglutaratemalate transporter | 2-Oxoglutarate [cytosol] + L-Malate [extracellular space] <=> L-Malate [cytosol] + 2-Oxoglutarate [extracellular space] | several | - | - | -
ALAt4: Alanine-Sodium symporter | L-Alanine [extracellular space] + Sodium [extracellular space] => L-Alanine [cytosol] + Sodium [cytosol] | several | - | WP_078776982.1 | -
CO2t: CO2 transporter via diffusion | CO2 [extracellular space] <=> CO2 [cytosol] | several | - | none (spontaneous) | -
D_LACt2: D lactate transport via proton symport | H+ [extracellular space] + D-Lactate [extracellular space] <=> H+ [cytosol] + D-Lactate [cytosol] | several | - | - | -
ETHAt: Ethanolamine transport via diffusion  extracellular | Ethanolamine [extracellular space] <=> Ethanolamine [cytosol] | several | - | - | -
GLYCLTt2r: Glycolate transport via proton symport, reversible | Glycolate [extracellular space] + H+ [extracellular space] <=> Glycolate [cytosol] + H+ [cytosol] | several | - | - | -
GUAt: Guanine transport | Guanine [extracellular space] <=> Guanine [cytosol] | several | - | - | -
H2Ot: H2O transport via diffusion | H2O [extracellular space] <=> H2O [cytosol] | several | - | WP_078775414.1 (can also be spontaneous) | -
H2St | Hydrogen sulfide [extracellular space] <=> Hydrogen sulfide [cytosol] | several | - | none (spontaneous) | -
Kt2r: Potassium reversible transport  via proton symport | H+ [extracellular space] + Potassium [extracellular space] => H+ [cytosol] + Potassium [cytosol] | several | - | WP_073303565.1 or (WP_073303565.1 and WP_078776555.1) | -
LCTSt: Lactose transport via proton symport | H+ [extracellular space] + Lactose [extracellular space] <=> H+ [cytosol] + Lactose [cytosol] | several | - | - | -
MALTPTabc: Maltopentaose transport via ABC system | ATP [cytosol] + H2O [cytosol] + Maltopentaose [extracellular space] => ADP [cytosol] + H+ [cytosol] + Maltopentaose [cytosol] + Phosphate [cytosol] | several | - | - | -
MELIBt2: Melibiose transport in via symport | H+ [extracellular space] + Melibiose [extracellular space] => H+ [cytosol] + Melibiose [cytosol] | several | - | - | -
NAt3_1: Sodium proton antiporter  HNA is 11 | Sodium [cytosol] + H+ [extracellular space] => H+ [cytosol] + Sodium [extracellular space] | several | - | WP_078776216.1 or WP_078776568.1 | -
NH4t: Ammonia reversible transport | Ammonium [extracellular space] <=> Ammonium [cytosol] | several | - | WP_078777256.1 (can also be spontaneous) | -
NMNP: NMN permease | NMN [extracellular space] => NMN [cytosol] | several | - | WP_078775669.1 | -
O2t: O2 transport  diffusion | O2 [extracellular space] <=> O2 [cytosol] | several | - | none (spontaneous) | -
PIt2r: Phosphate reversible transport via symport | H+ [extracellular space] + Phosphate [extracellular space] <=> H+ [cytosol] + Phosphate [cytosol] | several | - | WP_078776959.1 | -
PNTOt4: Pantothenate sodium symporter | Sodium [extracellular space] + (R)-Pantothenate [extracellular space] <=> Sodium [cytosol] + (R)-Pantothenate [cytosol] | several | - | WP_078775665.1 | -
PROt2r: L proline reversible transport via proton symport | H+ [extracellular space] + L-Proline [extracellular space] <=> H+ [cytosol] + L-Proline [cytosol] | several | - | WP_078775661.1 | -
PROt4: Na+/Proline-L symporter | Sodium [extracellular space] + L-Proline [extracellular space] => Sodium [cytosol] + L-Proline [cytosol] | several | - | WP_078775661.1 | -
PTRCORNt7: Putrescine/ornithine antiporter | Ornithine [cytosol] + Putrescine [extracellular space] <=> Putrescine [cytosol] + Ornithine [extracellular space] | several | - | - | -
SO4t4_2: SO4t4 2 | 2 Sodium [extracellular space] + Sulfate [extracellular space] => 2 Sodium [cytosol] + Sulfate [cytosol] | several | - | WP_078775599.1 | -
SPMDt3: Spermidine transport out via proton antiport | Spermidine [cytosol] + H+ [extracellular space] => H+ [cytosol] + Spermidine [extracellular space] | several | - | - | -
XTSNt2: Xanthosine transport in via proton symport | H+ [extracellular space] + Xanthosine [extracellular space] <=> H+ [cytosol] + Xanthosine [cytosol] | several | - | - | -

Genes: WP_078776982.1, WP_078775414.1, WP_073303565.1, WP_078776555.1, WP_078776216.1, WP_078776568.1, WP_078777256.1, WP_078775669.1, WP_078776959.1, WP_078775665.1, WP_078775661.1, WP_078775599.1